MDP0000272003 targets
Malus domestica, PlantRegMap

Method: promoter scan with the factor's binding motif, no further support

Genes with the motif in their promoter (819):
MDP0000252654, MDP0000792088, MDP0000299595, MDP0000033681, MDP0000457836, MDP0000123759, MDP0000682799, MDP0000486133, MDP0000134454, MDP0000298408, MDP0000127732, MDP0000627599, MDP0000172467, MDP0000197409, MDP0000832916, MDP0000514510, MDP0000163273, MDP0000318995, MDP0000665114, MDP0000243738, MDP0000362168, MDP0000269068, MDP0000134917, MDP0000287029, MDP0000149789,
MDP0000160541, MDP0000244662, MDP0000129069, MDP0000308672, MDP0000217823, MDP0000406547, MDP0000315037, MDP0000312902, MDP0000200431, MDP0000206902, MDP0000291208, MDP0000215498, MDP0000165983, MDP0000128161, MDP0000151673, MDP0000215217, MDP0000250292, MDP0000254024, MDP0000163005, MDP0000874953, MDP0000310313, MDP0000211216, MDP0000189635, MDP0000178636, MDP0000314443,
MDP0000348327, MDP0000355397, MDP0000231231, MDP0000122321, MDP0000898242, MDP0000326727, MDP0000528705, MDP0000132412, MDP0000276793, MDP0000208069, MDP0000164884, MDP0000353594, MDP0000293674, MDP0000314133, MDP0000254388, MDP0000906277, MDP0000119720, MDP0000203026, MDP0000310283, MDP0000030063, MDP0000137075, MDP0000733884, MDP0000182031, MDP0000314596, MDP0000256506,
MDP0000292913, MDP0000187737, MDP0000312140, MDP0000364615, MDP0000679950, MDP0000248082, MDP0000356224, MDP0000177195, MDP0000058172, MDP0000308938, MDP0000244150, MDP0000276506, MDP0000000999, MDP0000262046, MDP0000264452, MDP0000239688, MDP0000888400, MDP0000149059, MDP0000292227, MDP0000410984, MDP0000239235, MDP0000210711, MDP0000940061, MDP0000585464, MDP0000220454,
MDP0000357401, MDP0000132983, MDP0000149148, MDP0000314565, MDP0000510712, MDP0000549668, MDP0000773097, MDP0000136074, MDP0000298976, MDP0000362505, MDP0000185254, MDP0000428573, MDP0000264939, MDP0000204871, MDP0000185886, MDP0000347885, MDP0000211426, MDP0000196553, MDP0000358910, MDP0000812407, MDP0000215110, MDP0000272058, MDP0000149416, MDP0000175758, MDP0000146373,
MDP0000218683, MDP0000642505, MDP0000329966, MDP0000168270, MDP0000308332, MDP0000232956, MDP0000600111, MDP0000352853, MDP0000398884, MDP0000188377, MDP0000378258, MDP0000510763, MDP0000207889, MDP0000266689, MDP0000629636, MDP0000409354, MDP0000680345, MDP0000403476, MDP0000355265, MDP0000159559, MDP0000177175, MDP0000320584, MDP0000247791, MDP0000445996, MDP0000363804,
MDP0000190744, MDP0000329008, MDP0000687814, MDP0000537943, MDP0000092987, MDP0000177235, MDP0000692598, MDP0000857857, MDP0000347586, MDP0000274883, MDP0000364685, MDP0000316281, MDP0000230511, MDP0000336563, MDP0000183546, MDP0000177870, MDP0000208402, MDP0000304038, MDP0000189200, MDP0000317853, MDP0000293130, MDP0000168674, MDP0000214139, MDP0000358005, MDP0000280901,
MDP0000228070, MDP0000188292, MDP0000275613, MDP0000207486, MDP0000182571, MDP0000149577, MDP0000401070, MDP0000304484, MDP0000695759, MDP0000150081, MDP0000738476, MDP0000226718, MDP0000311765, MDP0000275115, MDP0000600356, MDP0000174860, MDP0000267083, MDP0000219234, MDP0000415434, MDP0000600003, MDP0000190335, MDP0000136651, MDP0000240040, MDP0000316189, MDP0000534408,
MDP0000520536, MDP0000243377, MDP0000336114, MDP0000301881, MDP0000179163, MDP0000801285, MDP0000144629, MDP0000170373, MDP0000655892, MDP0000163989, MDP0000336864, MDP0000398708, MDP0000479863, MDP0000259902, MDP0000243565, MDP0000671190, MDP0000843767, MDP0000192653, MDP0000368984, MDP0000180375, MDP0000470041, MDP0000204905, MDP0000143005, MDP0000311349, MDP0000250243,
MDP0000127498, MDP0000750385, MDP0000631333, MDP0000269694, MDP0000165433, MDP0000292651, MDP0000191853, MDP0000253215, MDP0000165639, MDP0000120330, MDP0000201071, MDP0000173986, MDP0000317559, MDP0000291616, MDP0000302312, MDP0000267592, MDP0000297780, MDP0000138703, MDP0000130613, MDP0000299702, MDP0000157879, MDP0000269116, MDP0000177298, MDP0000266030, MDP0000232022,
MDP0000782875, MDP0000535628, MDP0000201173, MDP0000610447, MDP0000238717, MDP0000275894, MDP0000663593, MDP0000228778, MDP0000843983, MDP0000284545, MDP0000136492, MDP0000198262, MDP0000282912, MDP0000460361, MDP0000158169, MDP0000213588, MDP0000198535, MDP0000342934, MDP0000467113, MDP0000266281, MDP0000388583, MDP0000295522, MDP0000921005, MDP0000271088, MDP0000192878,
MDP0000302758, MDP0000475204, MDP0000292188, MDP0000214259, MDP0000302021, MDP0000235707, MDP0000123571, MDP0000244081, MDP0000543680, MDP0000491945, MDP0000607364, MDP0000279431, MDP0000332186, MDP0000182682, MDP0000221160, MDP0000480293, MDP0000903855, MDP0000283180, MDP0000284505, MDP0000354581, MDP0000319423, MDP0000182310, MDP0000555457, MDP0000147527, MDP0000839129,
MDP0000176369, MDP0000349983, MDP0000153973, MDP0000123888, MDP0000260623, MDP0000327254, MDP0000793351, MDP0000131461, MDP0000231017, MDP0000293580, MDP0000204785, MDP0000249678, MDP0000197348, MDP0000256086, MDP0000242118, MDP0000286409, MDP0000833769, MDP0000872691, MDP0000550659, MDP0000211162, MDP0000327253, MDP0000166580, MDP0000222896, MDP0000163979, MDP0000886268,
MDP0000897416, MDP0000857608, MDP0000124517, MDP0000898271, MDP0000495673, MDP0000203666, MDP0000315450, MDP0000597607, MDP0000482184, MDP0000845497, MDP0000352919, MDP0000152477, MDP0000122830, MDP0000195399, MDP0000136335, MDP0000209162, MDP0000777375, MDP0000156847, MDP0000231519, MDP0000291591, MDP0000137117, MDP0000277831, MDP0000186627, MDP0000804081, MDP0000347931,
MDP0000446321, MDP0000186135, MDP0000334850, MDP0000535287, MDP0000165726, MDP0000124144, MDP0000155873, MDP0000642409, MDP0000460288, MDP0000248164, MDP0000259835, MDP0000140553, MDP0000358857, MDP0000140921, MDP0000292277, MDP0000140444, MDP0000916280, MDP0000216491, MDP0000588797, MDP0000663723, MDP0000532930, MDP0000311054, MDP0000906077, MDP0000234031, MDP0000502300,
MDP0000293785, MDP0000233948, MDP0000165290, MDP0000238967, MDP0000541319, MDP0000276174, MDP0000183593, MDP0000222913, MDP0000194336, MDP0000201677, MDP0000060983, MDP0000231114, MDP0000140424, MDP0000322075, MDP0000733791, MDP0000459824, MDP0000161500, MDP0000238968, MDP0000189708, MDP0000639869, MDP0000354099, MDP0000353003, MDP0000293710, MDP0000173375, MDP0000356241,
MDP0000177710, MDP0000271363, MDP0000289686, MDP0000252019, MDP0000946376, MDP0000211280, MDP0000683912, MDP0000273601, MDP0000253549, MDP0000197814, MDP0000147563, MDP0000238675, MDP0000199836, MDP0000245000, MDP0000895936, MDP0000532686, MDP0000200393, MDP0000127261, MDP0000174149, MDP0000318910, MDP0000253348, MDP0000612758, MDP0000337041, MDP0000165191, MDP0000226786,
MDP0000220960, MDP0000166021, MDP0000358888, MDP0000158717, MDP0000859521, MDP0000146555, MDP0000316559, MDP0000196800, MDP0000031172, MDP0000191873, MDP0000266998, MDP0000391191, MDP0000222225, MDP0000282914, MDP0000241634, MDP0000127207, MDP0000243254, MDP0000363282, MDP0000941410, MDP0000172414, MDP0000188935, MDP0000243237, MDP0000145686, MDP0000240250, MDP0000946378,
MDP0000146449, MDP0000652631, MDP0000859828, MDP0000338826, MDP0000630030, MDP0000261354, MDP0000322119, MDP0000321365, MDP0000328601, MDP0000297148, MDP0000242423, MDP0000217404, MDP0000747406, MDP0000930498, MDP0000323291, MDP0000225523, MDP0000337639, MDP0000288880, MDP0000150257, MDP0000192868, MDP0000168695, MDP0000217331, MDP0000362139, MDP0000265516, MDP0000306559,
MDP0000200792, MDP0000269871, MDP0000556339, MDP0000135249, MDP0000864726, MDP0000825858, MDP0000615446, MDP0000302250, MDP0000144977, MDP0000277775, MDP0000848627, MDP0000249523, MDP0000281945, MDP0000870727, MDP0000743449, MDP0000223531, MDP0000134078, MDP0000453114, MDP0000318717, MDP0000498761, MDP0000236127, MDP0000141774, MDP0000268973, MDP0000268909, MDP0000268505,
MDP0000284030, MDP0000284406, MDP0000301100, MDP0000218786, MDP0000233843, MDP0000253115, MDP0000126750, MDP0000163870, MDP0000284744, MDP0000401998, MDP0000233901, MDP0000924812, MDP0000167257, MDP0000364657, MDP0000216719, MDP0000199073, MDP0000147708, MDP0000269242, MDP0000195595, MDP0000257674, MDP0000159670, MDP0000231385, MDP0000132186, MDP0000278916, MDP0000186861,
MDP0000244931, MDP0000119547, MDP0000185345, MDP0000281711, MDP0000722969, MDP0000230140, MDP0000268008, MDP0000760470, MDP0000537549, MDP0000282146, MDP0000122862, MDP0000354586, MDP0000139362, MDP0000275594, MDP0000319099, MDP0000679161, MDP0000811464, MDP0000156208, MDP0000532022, MDP0000283578, MDP0000871689, MDP0000653973, MDP0000259723, MDP0000341605, MDP0000193956,
MDP0000701272, MDP0000915728, MDP0000203540, MDP0000258483, MDP0000245224, MDP0000143103, MDP0000181742, MDP0000840947, MDP0000782882, MDP0000295458, MDP0000154682, MDP0000284965, MDP0000290270, MDP0000269506, MDP0000164454, MDP0000130802, MDP0000222224, MDP0000397190, MDP0000212543, MDP0000220705, MDP0000309262, MDP0000287192, MDP0000123530, MDP0000592803, MDP0000141222,
MDP0000219216, MDP0000135125, MDP0000384188, MDP0000396528, MDP0000808163, MDP0000478139, MDP0000700350, MDP0000186304, MDP0000188520, MDP0000360515, MDP0000190839, MDP0000296309, MDP0000168385, MDP0000908853, MDP0000236235, MDP0000476695, MDP0000221486, MDP0000932888, MDP0000592035, MDP0000786101, MDP0000142045, MDP0000263551, MDP0000872376, MDP0000219014, MDP0000524927,
MDP0000221351, MDP0000244116, MDP0000134380, MDP0000233546, MDP0000319050, MDP0000169470, MDP0000354817, MDP0000248215, MDP0000298912, MDP0000516900, MDP0000279213, MDP0000256148, MDP0000153524, MDP0000323539, MDP0000154206, MDP0000278254, MDP0000239133, MDP0000150428, MDP0000238846, MDP0000797088, MDP0000270398, MDP0000604702, MDP0000167744, MDP0000123604, MDP0000295695,
MDP0000904990, MDP0000286252, MDP0000869140, MDP0000243178, MDP0000846034, MDP0000680657, MDP0000769330, MDP0000132478, MDP0000286429, MDP0000945028, MDP0000276623, MDP0000352118, MDP0000352124, MDP0000264296, MDP0000277725, MDP0000231054, MDP0000125388, MDP0000190966, MDP0000298867, MDP0000256999, MDP0000146680, MDP0000189006, MDP0000778663, MDP0000316080, MDP0000167291,
MDP0000126620, MDP0000155839, MDP0000147446, MDP0000189828, MDP0000255676, MDP0000888412, MDP0000855442, MDP0000248104, MDP0000243523, MDP0000110118, MDP0000241757, MDP0000188906, MDP0000264535, MDP0000943291, MDP0000274554, MDP0000149190, MDP0000212496, MDP0000251667, MDP0000254182, MDP0000167830, MDP0000110100, MDP0000345757, MDP0000495733, MDP0000495986, MDP0000350845,
MDP0000319217, MDP0000228313, MDP0000313605, MDP0000891542, MDP0000244593, MDP0000838523, MDP0000124881, MDP0000944503, MDP0000151976, MDP0000275855, MDP0000323191, MDP0000500735, MDP0000317137, MDP0000358067, MDP0000550058, MDP0000762524, MDP0000842137, MDP0000314716, MDP0000867150, MDP0000231245, MDP0000302897, MDP0000931842, MDP0000272663, MDP0000241983, MDP0000285298,
MDP0000318763, MDP0000126438, MDP0000249604, MDP0000277776, MDP0000339433, MDP0000216599, MDP0000266371, MDP0000405149, MDP0000867502, MDP0000580715, MDP0000291386, MDP0000250399, MDP0000274685, MDP0000136623, MDP0000310799, MDP0000192003, MDP0000335223, MDP0000504077, MDP0000694562, MDP0000231958, MDP0000507811, MDP0000136345, MDP0000735902, MDP0000277477, MDP0000845239,
MDP0000174081, MDP0000310829, MDP0000884408, MDP0000158931, MDP0000425340, MDP0000565238, MDP0000368412, MDP0000222442, MDP0000139235, MDP0000046158, MDP0000188053, MDP0000281791, MDP0000850449, MDP0000250671, MDP0000250717, MDP0000345462, MDP0000268540, MDP0000141940, MDP0000319110, MDP0000460898, MDP0000194000, MDP0000267309, MDP0000792394, MDP0000262721, MDP0000243367,
MDP0000571928, MDP0000473428, MDP0000147581, MDP0000127348, MDP0000131511, MDP0000144848, MDP0000175297, MDP0000121295, MDP0000309327, MDP0000175489, MDP0000146365, MDP0000494995, MDP0000188893, MDP0000121244, MDP0000299992, MDP0000188253, MDP0000218617, MDP0000560702, MDP0000202936, MDP0000870933, MDP0000413406, MDP0000233075, MDP0000146835, MDP0000314254, MDP0000130038,
MDP0000228096, MDP0000303334, MDP0000125747, MDP0000720588, MDP0000413824, MDP0000704996, MDP0000311287, MDP0000244957, MDP0000208817, MDP0000187312, MDP0000194307, MDP0000218141, MDP0000631707, MDP0000216573, MDP0000199898, MDP0000193157, MDP0000130860, MDP0000753547, MDP0000778359, MDP0000235699, MDP0000331149, MDP0000470916, MDP0000314335, MDP0000249248, MDP0000185454,
MDP0000293604, MDP0000253567, MDP0000819614, MDP0000307668, MDP0000357820, MDP0000145499, MDP0000226548, MDP0000410212, MDP0000164504, MDP0000725984, MDP0000234306, MDP0000834150, MDP0000427621, MDP0000785412, MDP0000318341, MDP0000304533, MDP0000332931, MDP0000259935, MDP0000164450
